A KEGG organism pathway
Organism: Pseudodesulfovibrio sediminis (Prokaryotes > Bacteria > Thermodesulfobacteriota > Pseudodesulfovibrio)
Derived from the reference map by orthology, which does not show that the pathway is active here.

Reactions:
* 2,4-Diamino-6-nitrotoluene <=> 2,4-Diamino-6-hydroxylaminotoluene (R08034, EC 1.2.7.4). Catalysed by anaerobic carbon-monoxide dehydrogenase iron sulfur subunit: PSDVSF_04420; anaerobic carbon-monoxide dehydrogenase catalytic subunit: cooS (PSDVSF_24750).
* 2,4-Diamino-6-hydroxylaminotoluene <=> 2,4,6-Triaminotoluene (R08035, EC 1.8.1.22). Catalysed by dissimilatory sulfite reductase alpha subunit: dsvA (PSDVSF_27400); dissimilatory sulfite reductase beta subunit: dsvB (PSDVSF_27410).

Name of this pathway: Nitrotoluene degradation - Pseudodesulfovibrio sediminis
KEGG pathway psef00633
Class: Metabolism > Xenobiotics biodegradation and metabolism
